Chromatin organisation > nucleosome remodeling > SWI/SNF chromatin remodeling complexes > plant-specific components
Utricularia gibba, MapMan bin assignment (PLAZA 5.0)

Identifier: 12.4.1.3
Parent bin: Chromatin organisation > nucleosome remodeling > SWI/SNF chromatin remodeling complexes
Child terms with annotated genes: Chromatin organisation > nucleosome remodeling > SWI/SNF chromatin remodeling complexes > plant-specific components > component LFR (1); Chromatin organisation > nucleosome remodeling > SWI/SNF chromatin remodeling complexes > plant-specific components > component G2481-1 (2); Chromatin organisation > nucleosome remodeling > SWI/SNF chromatin remodeling complexes > plant-specific components > component DSSP-related (2); Chromatin organisation > nucleosome remodeling > SWI/SNF chromatin remodeling complexes > plant-specific components > component LUH (7)

Chromatin organisation > nucleosome remodeling > SWI/SNF chromatin remodeling complexes > plant-specific components > component LFR (1):
unitig_62.g23259

Chromatin organisation > nucleosome remodeling > SWI/SNF chromatin remodeling complexes > plant-specific components > component G2481-1 (2):
- unitig_21.g20317
- unitig_744.g24473

Chromatin organisation > nucleosome remodeling > SWI/SNF chromatin remodeling complexes > plant-specific components > component DSSP-related (2):
unitig_52.g17642 unitig_62.g23381

Chromatin organisation > nucleosome remodeling > SWI/SNF chromatin remodeling complexes > plant-specific components > component LUH (7):
unitig_22.g5306, unitig_26.g9786, unitig_32.g11669, unitig_46.g18219, unitig_748.g7364, unitig_749.g13820, unitig_8.g3756
